Organism: Geodermatophilus telluris. Proteins placed by automatic annotation (unreviewed entries).

Sub-pathway: D-glyceraldehyde 3-phosphate and glycerone phosphate from D-glucose
Step 2 of 4: glucose-6-phosphate isomerase (EC 5.3.1.9). Genes: pgi (SAMN05660690_4505, A0A1G6VNZ6)
  alpha-D-glucose 6-phosphate = beta-D-fructose 6-phosphate [RHEA:11816]
Step 3 of 4: diphosphate--fructose-6-phosphate 1-phosphotransferase (EC 2.7.1.90). Genes: pfp (SAMN05660690_3510, A0A1G6S9A5)
  beta-D-fructose 6-phosphate + diphosphate = beta-D-fructose 1,6-bisphosphate + phosphate + H(+) [RHEA:13613]
Step 3 of 4: 6-phosphofructokinase (EC 2.7.1.11). Genes: pfkA (SAMN05660690_3753, A0A1G6T6Y8)
  beta-D-fructose 6-phosphate + ATP = beta-D-fructose 1,6-bisphosphate + ADP + H(+) [RHEA:16109]
Step 4 of 4: fructose-bisphosphate aldolase (EC 4.1.2.13). Genes: SAMN05660690_0801 (A0A1G6JF53)
  beta-D-fructose 1,6-bisphosphate = D-glyceraldehyde 3-phosphate + dihydroxyacetone phosphate [RHEA:14729]

Sub-pathway: D-glyceraldehyde 3-phosphate from glycerone phosphate
Step 1 of 1: triose-phosphate isomerase (EC 5.3.1.1). Genes: tpiA (SAMN05660690_2170, A0A1G6NQZ9)
  D-glyceraldehyde 3-phosphate = dihydroxyacetone phosphate [RHEA:18585]

Sub-pathway: pyruvate from D-glyceraldehyde 3-phosphate
Step 2 of 5: phosphoglycerate kinase (EC 2.7.2.3). Genes: pgk (SAMN05660690_2171, A0A1G6NP32)
  (2R)-3-phosphoglycerate + ATP = (2R)-3-phospho-glyceroyl phosphate + ADP [RHEA:14801]
Step 3 of 5: phosphoglycerate mutase (2,3-diphosphoglycerate-dependent) (EC 5.4.2.11); phosphoglycerate mutase (2,3-diphosphoglycerate-independent) (EC 5.4.2.12). Genes: gpmA (SAMN05660690_0659, A0A1G6J5R9)
  (2R)-2-phosphoglycerate = (2R)-3-phosphoglycerate [RHEA:15901]
Step 4 of 5: phosphopyruvate hydratase (EC 4.2.1.11). Genes: eno (SAMN05660690_1665, A0A1G6M332)
  (2R)-2-phosphoglycerate = phosphoenolpyruvate + H2O [RHEA:10164]
Step 5 of 5: pyruvate kinase (EC 2.7.1.40). Genes: SAMN05660690_3394 (A0A1G6S062)
  pyruvate + ATP = phosphoenolpyruvate + ADP + H(+) [RHEA:18157]

Pathway: glycolysis (carbohydrate degradation) in Geodermatophilus telluris.
